MapMan bin: Chromatin organisation > DNA methylation > RNA-directed DNA methylation (RdDM) pathway > non-canonical RdDM pathway
Species: Sequoiadendron giganteum
Database: MapMan bin assignment (PLAZA 5.0)
Identifier: 12.5.1.15
Parent bin: Chromatin organisation > DNA methylation > RNA-directed DNA methylation (RdDM) pathway
Child terms with annotated genes: Chromatin organisation > DNA methylation > RNA-directed DNA methylation (RdDM) pathway > non-canonical RdDM pathway > protein factor (NERD) (2); Chromatin organisation > DNA methylation > RNA-directed DNA methylation (RdDM) pathway > non-canonical RdDM pathway > siRNA-binding factor (AGO2) (1)

Chromatin organisation > DNA methylation > RNA-directed DNA methylation (RdDM) pathway > non-canonical RdDM pathway > protein factor (NERD) (2):
SEGI_23408 SEGI_24175

Chromatin organisation > DNA methylation > RNA-directed DNA methylation (RdDM) pathway > non-canonical RdDM pathway > siRNA-binding factor (AGO2) (1):
SEGI_27000
